SACM1L: predicted functional interactions
Reactome functional interaction network. Organism: Homo sapiens.

- SACM1L has a predicted functional interaction (classifier score) with MBOAT7 (0.90), PIP4K2A (0.89), PIP4K2B (0.89), SYNJ2 (0.89).